Taurine and hypotaurine metabolism in Lactobacillus sp.
Subsystem of Lactobacillus sp. Marseille-P3519 strain Marseille-P3519 (Tjmoutinho/Lactobacillus), a genome-scale metabolic model of Lactobacillus sp.. It holds 3 reactions and 4 genes.
The model file names no subsystems; reactions are grouped by the subsystem or pathway that their identifiers have in BiGG, VMH, KEGG or MetaCyc, so a group may be only a fragment of its pathway.

1. ATP:acetate phosphotransferase, EC 2.7.2.1, 2.7.2.15
   ATP + Acetate <-> ADP + Acetylphosphate  (cytosol)
   Genes: 1926284_._3_._peg_._196 or 1926284_._3_._peg_._880

2. acetyl-CoA:phosphate acetyltransferase, EC 2.3.1.8
   Phosphate + Acetyl-CoA <-> CoA + Acetylphosphate  (cytosol)
   Genes: 1926284_._3_._peg_._721

3. L-arginine:taurine amidinotransferase, EC 2.1.4.1
   L-Arginine + Taurine <-> Ornithine + Taurocyamine  (cytosol)
   Genes: 1926284_._3_._peg_._40